Organism: Oryza alta
Source: MapMan bin assignment (PLAZA 5.0)

Genes assigned to this bin (4):
GWHGAZTO005634, GWHGAZTO023782, GWHGAZTO057968, GWHGAZTO073968

MapMan bin: Vesicle trafficking > post-Golgi trafficking > coat protein recruiting > ARF-GTPase activation > class IV ARF-GAP protein
Identifier: 22.3.2.3.4
Parent bin: Vesicle trafficking > post-Golgi trafficking > coat protein recruiting > ARF-GTPase activation
